Organism: Panicum hallii
Source: MapMan bin assignment (PLAZA 5.0)

Genes assigned to this bin (1):
- Pahal.5G469200

MapMan bin: RNA processing > RNA modification > N6-threonylcarbamoylation > KEOPS/EKC threonylcarbamoyl-AMP synthase complex > component CGI121
Identifier: 16.5.2.2.3
Parent bin: RNA processing > RNA modification > N6-threonylcarbamoylation > KEOPS/EKC threonylcarbamoyl-AMP synthase complex
